EMBL GEMs Streptomyces specialis type strain GW41 1564: Glycolysis / Gluconeogenesis
Organism: Streptomyces specialis type strain GW41 1564
17 reactions and 30 genes.
The model file names no subsystems; reactions are grouped by the subsystem or pathway that their identifiers have in BiGG, VMH, KEGG or MetaCyc, so a group may be only a fragment of its pathway.

reaction | equation | compartment | EC | gene rule | PMID
ALCD2y: Alcohol dehydrogenase (ethanol, NADP) | Ethanol + NADP+ <=> Acetaldehyde + H+ + NADPH | cytosol | 1.1.1.1, 1.1.1.184, 1.1.1.2 | WP_059006036.1 or WP_059013124.1 | -
ENO: Enolase | D-Glycerate 2-phosphate <=> H2O + Phosphoenolpyruvate | cytosol | 4.2.1.11 | WP_059007183.1 | -
PYK: Pyruvate kinase | ADP + H+ + Phosphoenolpyruvate => ATP + Pyruvate | cytosol | 2.7.1.40 | WP_059007419.1 or WP_059009230.1 | -
PDH: Pyruvate dehydrogenase | CoA + NAD+ + Pyruvate => Acetyl-CoA + CO2 + NADH | cytosol | 2.3.1.12 | WP_059010718.1 and WP_059013517.1 and WP_079032116.1 | -
PPS: Phosphoenolpyruvate synthase | ATP + H2O + Pyruvate => AMP + 2 H+ + Phosphoenolpyruvate + Phosphate | cytosol | 2.7.9.2 | WP_059010345.1 or WP_059013288.1 or WP_079031875.1 | -
FBA: Fructose-bisphosphate aldolase | D-Fructose 1,6-bisphosphate <=> Dihydroxyacetone phosphate + Glyceraldehyde 3-phosphate | cytosol | 4.1.2.13 | WP_059009792.1 | -
TPI: Triose-phosphate isomerase | Dihydroxyacetone phosphate <=> Glyceraldehyde 3-phosphate | cytosol | 5.3.1.1 | WP_059009295.1 or WP_059009297.1 | -
GAPD: Glyceraldehyde-3-phosphate dehydrogenase | Glyceraldehyde 3-phosphate + NAD+ + Phosphate <=> 3-Phospho-D-glyceroyl phosphate + H+ + NADH | cytosol | 1.2.1.59 | WP_059009292.1 | -
PGK: Phosphoglycerate kinase | 3-Phospho-D-glycerate + ATP <=> 3-Phospho-D-glyceroyl phosphate + ADP | cytosol | 2.7.2.3 | WP_059009295.1 | -
FBP: Fructose-bisphosphatase | D-Fructose 1,6-bisphosphate + H2O => D-Fructose 6-phosphate + Phosphate | cytosol | 3.1.3.11 | WP_059013173.1 or WP_059013266.1 | -
PGI: Glucose-6-phosphate isomerase | D-Glucose 6-phosphate <=> D-Fructose 6-phosphate | cytosol | 5.3.1.9 | WP_059009310.1 | -
GCCc: Glycine-cleavage complex | NAD+ + Dihydrolipolprotein => H+ + NADH + Lipoylprotein | cytosol | 1.8.1.4 | WP_059008752.1 and WP_059013101.1 | -
HEX1: Hexokinase (D-glucose:ATP) | ATP + D-Glucose => ADP + D-Glucose 6-phosphate + H+ | cytosol | 2.7.1.2 | WP_059009039.1 or WP_059011249.1 or WP_079031792.1 | -
PGM: Phosphoglycerate mutase | D-Glycerate 2-phosphate <=> 3-Phospho-D-glycerate | cytosol | 5.4.2.12 | WP_059005762.1 or WP_059005831.1 or WP_059009160.1 or WP_059013398.1 | -
GLBRAN2: 1,4-alpha-glucan branching enzyme (glycogen -> bglycogen) | Glycogen => Branching glycogen | cytosol | 2.4.1.18 | WP_059012640.1 | -
GLDBRAN2: Glycogen debranching enzyme (bglycogen -> glycogen) | Branching glycogen => Glycogen | cytosol | 2.4.1.18 | WP_079032354.1 | -
GLCP: Glycogen phosphorylase | Glycogen + Phosphate => D-Glucose 1-phosphate | cytosol | - | WP_059011916.1 or WP_059012640.1 | -

Genes: WP_059006036.1, WP_059013124.1, WP_059007183.1, WP_059009792.1, WP_059013173.1, WP_059013266.1, WP_059009292.1, WP_059008752.1, WP_059013101.1, WP_059012640.1, WP_059011916.1, WP_079032354.1, WP_059009039.1, WP_059011249.1, WP_079031792.1, WP_059010718.1, WP_059013517.1, WP_079032116.1, WP_059009310.1, WP_059009295.1, WP_059005762.1, WP_059005831.1, WP_059009160.1, WP_059013398.1, WP_059010345.1, WP_059013288.1, WP_079031875.1, WP_059007419.1, WP_059009230.1, WP_059009297.1